Organism: Clavibacter zhangzhiyongii. Proteins placed by automatic annotation (unreviewed entries).

Sub-pathway: S-methyl-5-thio-alpha-D-ribose 1-phosphate from S-methyl-5'-thioadenosine (phosphorylase route)
Step 1 of 1: S-methyl-5'-thioadenosine phosphorylase (EC 2.4.2.28). Genes: mtnP (H9X71_11580, A0A7L7Z0P2)
  S-methyl-5'-thioadenosine + phosphate = 5-(methylsulfanyl)-alpha-D-ribose 1-phosphate + adenine [RHEA:11852]

Pathway: L-methionine biosynthesis via salvage pathway (amino-acid biosynthesis) in Clavibacter zhangzhiyongii.
